Threonine and Lysine Metabolism in Pseudomonas taeanensis MS 3
Subsystem of EMBL GEMs Pseudomonas taeanensis MS 3, a genome-scale metabolic model of Pseudomonas taeanensis MS 3. It holds 13 reactions and 19 genes.
The model file names no subsystems; reactions are grouped by the subsystem or pathway that their identifiers have in BiGG, VMH, KEGG or MetaCyc, so a group may be only a fragment of its pathway.

1. Aspartate-semialdehyde dehydrogenase, EC 1.2.1.11
   L-Aspartate 4-semialdehyde + NADP+ + Phosphate <=> 4-Phospho-L-aspartate + H+ + NADPH  (cytosol)
   Genes: WP_025165520.1

2. Aspartate kinase, EC 2.7.2.4
   L-Aspartate + ATP <=> 4-Phospho-L-aspartate + ADP  (cytosol)
   Genes: WP_025165377.1

3. L-allo-threonine dehydrogenase, EC 1.1.1.381
   L-Allo-threonine + NADP+ <=> L-2-Amino-3-oxobutanoate + H+ + NADPH  (cytosol)
   Genes: WP_025163459.1 or WP_025166750.1

4. Dihydrodipicolinate synthase
   L-Aspartate 4-semialdehyde + Pyruvate => 2,3-Dihydrodipicolinate + H+ + 2 H2O  (cytosol)
   Genes: WP_025164824.1 or WP_025165141.1 or WP_025167117.1

5. Dihydrodipicolinate reductase (NADPH), EC 1.3.1.26
   2,3-Dihydrodipicolinate + H+ + NADPH => NADP+ + 2,3,4,5-Tetrahydrodipicolinate  (cytosol)
   Genes: WP_025164681.1

6. Tetrahydrodipicolinate succinylase, EC 2.3.1.117
   H2O + Succinyl-CoA + 2,3,4,5-Tetrahydrodipicolinate => CoA + N-Succinyl-2-L-amino-6-oxoheptanedioate  (cytosol)
   Genes: WP_025164270.1 or WP_025165196.1

7. Succinyldiaminopimelate transaminase, EC 2.6.1.17
   2-Oxoglutarate + N-Succinyl-LL-2,6-diaminoheptanedioate <=> L-Glutamate + N-Succinyl-2-L-amino-6-oxoheptanedioate  (cytosol)
   Genes: WP_025163801.1 or WP_025165198.1

8. Homoserine kinase, EC 2.7.1.39
   ATP + L-Homoserine => ADP + H+ + O-Phospho-L-homoserine  (cytosol)
   Genes: WP_025163627.1

9. Threonine synthase, EC 4.2.3.1
   H2O + O-Phospho-L-homoserine => Phosphate + L-Threonine  (cytosol)
   Genes: WP_025165109.1

10. Succinyl-diaminopimelate desuccinylase, EC 3.5.1.18
   H2O + N-Succinyl-LL-2,6-diaminoheptanedioate => LL-2,6-Diaminoheptanedioate + Succinate  (cytosol)
   Genes: WP_025165189.1

11. Diaminopimelate epimerase, EC 5.1.1.7
   LL-2,6-Diaminoheptanedioate <=> Meso-2,6-Diaminoheptanedioate  (cytosol)
   Genes: WP_025163969.1

12. Diaminopimelate decarboxylase, EC 4.1.1.20
   Meso-2,6-Diaminoheptanedioate + H+ => CO2 + L-Lysine  (cytosol)
   Genes: WP_025163970.1 or WP_025166699.1

13. Lysine decarboxylase, EC 4.1.1.18
   H+ + L-Lysine => 1,5-Diaminopentane + CO2  (cytosol)
   Genes: WP_025165655.1

Genes: WP_025165520.1, WP_025165377.1, WP_025163459.1, WP_025166750.1, WP_025163970.1, WP_025166699.1, WP_025163969.1, WP_025164681.1, WP_025164824.1, WP_025165141.1, WP_025167117.1, WP_025163627.1, WP_025165655.1, WP_025165189.1, WP_025163801.1, WP_025165198.1, WP_025164270.1, WP_025165196.1, WP_025165109.1